Organism: Clostridium grantii DSM 8605. Proteins placed by automatic annotation (unreviewed entries).

Sub-pathway: formate from pyruvate
Step 1 of 1: formate C-acetyltransferase (EC 2.3.1.54). Genes: SAMN02745207_00189 (A0A1M5QN15), SAMN02745207_00622 (A0A1M5RN15)
  formate + acetyl-CoA = pyruvate + CoA [RHEA:11844]

Pathway: pyruvate fermentation (fermentation) in Clostridium grantii DSM 8605.
